A KEGG organism pathway
Organism: Nocardioides coralli (Prokaryotes > Bacteria > Actinomycetota > Nocardioides)
Derived from the reference map by orthology, which does not show that the pathway is active here.

## Genes
K6T13_16690: CoA transferase [K01796; EC 5.1.99.4]
K6T13_01435: acyl-CoA dehydrogenase family protein [K00232; EC 1.3.3.6]
K6T13_01725: AMP-binding protein [K01897; EC 6.2.1.3]
K6T13_06185: long-chain fatty acid--CoA ligase [K01897; EC 6.2.1.3]
K6T13_10930: AMP-dependent synthetase/ligase [K01897; EC 6.2.1.3]
K6T13_15615: long-chain fatty acid--CoA ligase [K01897; EC 6.2.1.3]
nudC (K6T13_05265): NAD(+) diphosphatase [K03426; EC 3.6.1.22]
K6T13_16715: FAD-binding oxidoreductase [K00803; EC 2.5.1.26]
K6T13_11755: alanine--glyoxylate aminotransferase family protein [K00830; EC 2.6.1.44, 2.6.1.45, 2.6.1.51]
K6T13_05895: FAD-binding oxidoreductase [K00273; EC 1.4.3.3]
K6T13_04175: NADP-dependent isocitrate dehydrogenase [K00031; EC 1.1.1.42]
K6T13_00495: hydroxymethylglutaryl-CoA lyase [K01640; EC 4.1.3.4]

This pathway is Peroxisome - Nocardioides coralli.
KEGG pathway ncq04146
Class: Cellular Processes > Transport and catabolism

Peroxisomes are essential organelles that play a key role in redox signalling and lipid homeostasis. They contribute to many crucial metabolic processes such as fatty acid oxidation, biosynthesis of ether lipids and free radical detoxification. The biogenesis of peroxisomes starts with the early peroxins PEX3, PEX16 and PEX19 and proceeds via several steps. The import of membrane proteins into peroxisomes needs PEX19 for recognition, targeting and insertion via docking at PEX3. Matrix proteins in the cytosol are recognized by peroxisomal targeting signals (PTS) and transported to the docking complex at the peroxisomal membrane. Peroxisomes' deficiencies lead to severe and often fatal inherited peroxisomal disorders (PD). PDs are usually classified in two groups. The first group is disorders of peroxisome biogenesis which include Zellweger syndrome, and the second group is single peroxisomal enzyme deficiencies.
